Glycerophospholipid metabolism in Marinobacter mobilis CGMCC 1 7059 (part 2 of 2)
Subsystem of EMBL GEMs Marinobacter mobilis CGMCC 1 7059, a genome-scale metabolic model of Marinobacter mobilis CGMCC 1 7059. It holds 161 reactions and 22 genes.
The model file names no subsystems; reactions are grouped by the subsystem or pathway that their identifiers have in BiGG, VMH, KEGG or MetaCyc, so a group may be only a fragment of its pathway.

85. Glycerol 3 phosphate dehydrogenase  menaquinone 7 (G3PD4)
   Glycerol 3-phosphate + Menaquinone 7 => Dihydroxyacetone phosphate + Menaquinol 7  (cytosol)
   Genes: WP_091816355.1

86. Lysophospholipase L2 (2-acylglycerophosphoethanolamine, n-C16:0) (LPLIPAL2E160), EC 3.1.1.5
   2-Acyl-sn-glycero-3-phosphoethanolamine (n-C16:0) + H2O => Sn-Glycero-3-phosphoethanolamine + H+ + Hexadecanoate (n-C16:0)  (cytosol)
   Genes: WP_091811039.1

87. Glycerophosphodiester phosphodiesterase (Glycerophosphoethanolamine) (GPDDA2), EC 3.1.4.46
   Sn-Glycero-3-phosphoethanolamine + H2O => Ethanolamine + Glycerol 3-phosphate + H+  (cytosol)
   Genes: WP_091813654.1

88. Lysophospholipase L2 (2-acylglycerophosphoethanolamine, n-C18:0) (LPLIPAL2E180), EC 3.1.1.5
   2-Acyl-sn-glycero-3-phosphoethanolamine (n-C18:0) + H2O => Sn-Glycero-3-phosphoethanolamine + H+ + Octadecanoate (n-C18:0)  (cytosol)
   Genes: WP_091811039.1

89. Phosphatidylglycerol phosphate phosphatase (periplasm, n-C14:0) (PGPP120pp), EC 3.1.3.27
   H2O + Phosphatidylglycerophosphate (didodecanoyl, n-C12:0) => Phosphatidylglycerol (didodecanoyl, n-C12:0) + Phosphate  (periplasm)
   Genes: WP_091815563.1

90. Cardiolipin synthase (periplasmic, n-C12:0) (CLPNS120pp)
   2 Phosphatidylglycerol (didodecanoyl, n-C12:0) <=> Cardiolipin (tetradodecanoyl, n-C12:0) + Glycerol  (periplasm)
   Genes: WP_091811604.1 or WP_091813217.1

91. Cardiolipin hydrolase (periplasm, n-C12:0) (CLPNH120pp)
   Cardiolipin (tetradodecanoyl, n-C12:0) + H2O => H+ + 1,2-didodecanoyl-sn-glycerol 3-phosphate + Phosphatidylglycerol (didodecanoyl, n-C12:0)  (periplasm)

92. Phospholipase A2 (phosphatidate, n-C12:0) (periplasm) (PLIPA2A120pp), EC 3.1.1.4
   H2O + 1,2-didodecanoyl-sn-glycerol 3-phosphate => 1-dodecanoyl-sn-glycerol 3-phosphate + Dodecanoate (n-C12:0) + H+  (periplasm)
   Genes: WP_091812304.1

93. Lysophospholipase L1 (2-acylglycerophosphotidate, n-C12:0) (periplasm) (LPLIPAL1A120pp), EC 3.1.1.5
   1-dodecanoyl-sn-glycerol 3-phosphate + H2O => Dodecanoate (n-C12:0) + Glycerol 3-phosphate + H+  (periplasm)
   Genes: WP_091813944.1

94. Phospholipase A1 (phosphatidylglycerol, n-C12:0) (periplasm) (PLIPA1G120pp)
   H2O + Phosphatidylglycerol (didodecanoyl, n-C12:0) => 2-Acyl-sn-glycero-3-phosphoglycerol (n-C12:0) + Dodecanoate (n-C12:0) + H+  (periplasm)
   Genes: WP_091812304.1

95. Phospholipase A2 (phosphatidylglycerol, n-C12:0) (periplasm) (PLIPA2G120pp)
   H2O + Phosphatidylglycerol (didodecanoyl, n-C12:0) => 1-Acyl-sn-glycero-3-phosphoglycerol (n-C12:0) + Dodecanoate (n-C12:0) + H+  (periplasm)
   Genes: WP_091812304.1

96. Lysophospholipase L1 (2-acylglycerophosphoglycerol, n-C12:0) (periplasm) (LPLIPAL1G120pp)
   1-Acyl-sn-glycero-3-phosphoglycerol (n-C12:0) + H2O => Dodecanoate (n-C12:0) + Glycerophosphoglycerol + H+  (periplasm)
   Genes: WP_091813944.1

97. Cardiolipin synthase (periplasmic, n-C16:0) (CLPNS160pp)
   2 Phosphatidylglycerol (dihexadecanoyl, n-C16:0) <=> Cardiolipin (tetrahexadecanoyl, n-C16:0) + Glycerol  (periplasm)
   Genes: WP_091811604.1 or WP_091813217.1

98. Cardiolipin hydrolase (periplasm, n-C16:0) (CLPNH160pp)
   Cardiolipin (tetrahexadecanoyl, n-C16:0) + H2O => H+ + 1,2-dihexadecanoyl-sn-glycerol 3-phosphate + Phosphatidylglycerol (dihexadecanoyl, n-C16:0)  (periplasm)

99. Phospholipase A2 (phosphatidate, n-C16:0) (periplasm) (PLIPA2A160pp), EC 3.1.1.4
   H2O + 1,2-dihexadecanoyl-sn-glycerol 3-phosphate => 1-hexadecanoyl-sn-glycerol 3-phosphate + H+ + Hexadecanoate (n-C16:0)  (periplasm)
   Genes: WP_091812304.1

100. Lysophospholipase L1 (2-acylglycerophosphotidate, n-C16:0) (periplasm) (LPLIPAL1A160pp), EC 3.1.1.5
   1-hexadecanoyl-sn-glycerol 3-phosphate + H2O => Glycerol 3-phosphate + H+ + Hexadecanoate (n-C16:0)  (periplasm)
   Genes: WP_091813944.1

101. Phospholipase A1 (phosphatidylglycerol, n-C16:0) (periplasm) (PLIPA1G160pp)
   H2O + Phosphatidylglycerol (dihexadecanoyl, n-C16:0) => 2-Acyl-sn-glycero-3-phosphoglycerol (n-C16:0) + H+ + Hexadecanoate (n-C16:0)  (periplasm)
   Genes: WP_091812304.1

102. Phospholipase A2 (phosphatidylglycerol, n-C16:0) (periplasm) (PLIPA2G160pp)
   H2O + Phosphatidylglycerol (dihexadecanoyl, n-C16:0) => 1-Acyl-sn-glycero-3-phosphoglycerol (n-C16:0) + H+ + Hexadecanoate (n-C16:0)  (periplasm)
   Genes: WP_091812304.1

103. Lysophospholipase L1 (2-acylglycerophosphoglycerol, n-C16:0) (periplasm) (LPLIPAL1G160pp)
   1-Acyl-sn-glycero-3-phosphoglycerol (n-C16:0) + H2O => Glycerophosphoglycerol + H+ + Hexadecanoate (n-C16:0)  (periplasm)
   Genes: WP_091813944.1

104. Cardiolipin synthase (periplasmic, n-C16:1) (CLPNS161pp)
   2 Phosphatidylglycerol (dihexadec-9-enoyl, n-C16:1) <=> Cardiolipin (tetrahexadec-9-enoyl, n-C16:1) + Glycerol  (periplasm)
   Genes: WP_091811604.1 or WP_091813217.1

105. Cardiolipin hydrolase (periplasm, n-C16:1) (CLPNH161pp)
   Cardiolipin (tetrahexadec-9-enoyl, n-C16:1) + H2O => H+ + 1,2-dihexadec-9-enoyl-sn-glycerol 3-phosphate + Phosphatidylglycerol (dihexadec-9-enoyl, n-C16:1)  (periplasm)

106. Phospholipase A2 (phosphatidate, n-C16:1) (periplasm) (PLIPA2A161pp)
   H2O + 1,2-dihexadec-9-enoyl-sn-glycerol 3-phosphate => 1-hexadec-9-enoyl-sn-glycerol 3-phosphate + H+ + Hexadecenoate (n-C16:1)  (periplasm)
   Genes: WP_091812304.1

107. Lysophospholipase L1 (2-acylglycerophosphotidate, n-C16:1) (periplasm) (LPLIPAL1A161pp)
   1-hexadec-9-enoyl-sn-glycerol 3-phosphate + H2O => Glycerol 3-phosphate + H+ + Hexadecenoate (n-C16:1)  (periplasm)
   Genes: WP_091813944.1

108. Phospholipase A1 (phosphatidylglycerol, n-C16:1) (periplasm) (PLIPA1G161pp)
   H2O + Phosphatidylglycerol (dihexadec-9-enoyl, n-C16:1) => 2-Acyl-sn-glycero-3-phosphoglycerol (n-C16:1) + H+ + Hexadecenoate (n-C16:1)  (periplasm)
   Genes: WP_091812304.1

109. Phospholipase A2 (phosphatidylglycerol, n-C16:1) (periplasm) (PLIPA2G161pp)
   H2O + Phosphatidylglycerol (dihexadec-9-enoyl, n-C16:1) => 1-Acyl-sn-glycero-3-phosphoglycerol (n-C16:1) + H+ + Hexadecenoate (n-C16:1)  (periplasm)
   Genes: WP_091812304.1

110. Lysophospholipase L1 (2-acylglycerophosphoglycerol, n-C16:1) (periplasm) (LPLIPAL1G161pp)
   1-Acyl-sn-glycero-3-phosphoglycerol (n-C16:1) + H2O => Glycerophosphoglycerol + H+ + Hexadecenoate (n-C16:1)  (periplasm)
   Genes: WP_091813944.1

111. Cardiolipin synthase (periplasmic, n-C18:0) (CLPNS180pp)
   2 Phosphatidylglycerol (dioctadecanoyl, n-C18:0) <=> Cardiolipin (tetraoctadecanoyl, n-C18:0) + Glycerol  (periplasm)
   Genes: WP_091811604.1 or WP_091813217.1

112. Cardiolipin hydrolase (periplasm, n-C18:0) (CLPNH180pp)
   Cardiolipin (tetraoctadecanoyl, n-C18:0) + H2O => H+ + 1,2-dioctadecanoyl-sn-glycerol 3-phosphate + Phosphatidylglycerol (dioctadecanoyl, n-C18:0)  (periplasm)

113. Phospholipase A2 (phosphatidate, n-C18:0) (periplasm) (PLIPA2A180pp), EC 3.1.1.4
   H2O + 1,2-dioctadecanoyl-sn-glycerol 3-phosphate => 1-octadecanoyl-sn-glycerol 3-phosphate + H+ + Octadecanoate (n-C18:0)  (periplasm)
   Genes: WP_091812304.1

114. Lysophospholipase L1 (2-acylglycerophosphotidate, n-C18:0) (periplasm) (LPLIPAL1A180pp), EC 3.1.1.5
   1-octadecanoyl-sn-glycerol 3-phosphate + H2O => Glycerol 3-phosphate + H+ + Octadecanoate (n-C18:0)  (periplasm)
   Genes: WP_091813944.1

115. Phospholipase A1 (phosphatidylglycerol, n-C18:0) (periplasm) (PLIPA1G180pp)
   H2O + Phosphatidylglycerol (dioctadecanoyl, n-C18:0) => 2-Acyl-sn-glycero-3-phosphoglycerol (n-C18:0) + H+ + Octadecanoate (n-C18:0)  (periplasm)
   Genes: WP_091812304.1

116. Phospholipase A2 (phosphatidylglycerol, n-C18:0) (periplasm) (PLIPA2G180pp)
   H2O + Phosphatidylglycerol (dioctadecanoyl, n-C18:0) => 1-Acyl-sn-glycero-3-phosphoglycerol (n-C18:0) + H+ + Octadecanoate (n-C18:0)  (periplasm)
   Genes: WP_091812304.1

117. Lysophospholipase L1 (2-acylglycerophosphoglycerol, n-C18:0) (periplasm) (LPLIPAL1G180pp)
   1-Acyl-sn-glycero-3-phosphoglycerol (n-C18:0) + H2O => Glycerophosphoglycerol + H+ + Octadecanoate (n-C18:0)  (periplasm)
   Genes: WP_091813944.1

118. Cardiolipin synthase (periplasmic, n-C18:1) (CLPNS181pp)
   2 Phosphatidylglycerol (dioctadec-11-enoyl, n-C18:1) <=> Cardiolipin (tetraoctadec-11-enoyl, n-C18:1) + Glycerol  (periplasm)
   Genes: WP_091811604.1 or WP_091813217.1

119. Cardiolipin hydrolase (periplasm, n-C18:1) (CLPNH181pp)
   Cardiolipin (tetraoctadec-11-enoyl, n-C18:1) + H2O => H+ + 1,2-dioctadec-11-enoyl-sn-glycerol 3-phosphate + Phosphatidylglycerol (dioctadec-11-enoyl, n-C18:1)  (periplasm)

120. Phospholipase A2 (phosphatidate, n-C18:1) (periplasm) (PLIPA2A181pp)
   H2O + 1,2-dioctadec-11-enoyl-sn-glycerol 3-phosphate => 1-octadec-11-enoyl-sn-glycerol 3-phosphate + H+ + Octadecenoate (n-C18:1)  (periplasm)
   Genes: WP_091812304.1

121. Lysophospholipase L1 (2-acylglycerophosphotidate, n-C18:1) (periplasm) (LPLIPAL1A181pp)
   1-octadec-11-enoyl-sn-glycerol 3-phosphate + H2O => Glycerol 3-phosphate + H+ + Octadecenoate (n-C18:1)  (periplasm)
   Genes: WP_091813944.1

122. Phospholipase A1 (phosphatidylglycerol, n-C18:1) (periplasm) (PLIPA1G181pp)
   H2O + Phosphatidylglycerol (dioctadec-11-enoyl, n-C18:1) => 2-Acyl-sn-glycero-3-phosphoglycerol (n-C18:1) + H+ + Octadecenoate (n-C18:1)  (periplasm)
   Genes: WP_091812304.1

123. Phospholipase A2 (phosphatidylglycerol, n-C18:1) (periplasm) (PLIPA2G181pp)
   H2O + Phosphatidylglycerol (dioctadec-11-enoyl, n-C18:1) => 1-Acyl-sn-glycero-3-phosphoglycerol (n-C18:1) + H+ + Octadecenoate (n-C18:1)  (periplasm)
   Genes: WP_091812304.1

124. Lysophospholipase L1 (2-acylglycerophosphoglycerol, n-C18:1) (periplasm) (LPLIPAL1G181pp)
   1-Acyl-sn-glycero-3-phosphoglycerol (n-C18:1) + H2O => Glycerophosphoglycerol + H+ + Octadecenoate (n-C18:1)  (periplasm)
   Genes: WP_091813944.1

125. Phosphatidylglycerol phosphate phosphatase (periplasm, n-C14:0) (PGPP140pp)
   H2O + Phosphatidylglycerophosphate (ditetradecanoyl, n-C14:0) => Phosphatidylglycerol (ditetradecanoyl, n-C14:0) + Phosphate  (periplasm)
   Genes: WP_091815563.1

126. Phospholipase A1 (phosphatidylglycerol, n-C14:0) (periplasm) (PLIPA1G140pp)
   H2O + Phosphatidylglycerol (ditetradecanoyl, n-C14:0) => 2-Acyl-sn-glycero-3-phosphoglycerol (n-C14:0) + H+ + Tetradecanoate (n-C14:0)  (periplasm)
   Genes: WP_091812304.1

127. Phospholipase A2 (phosphatidylglycerol, n-C14:0) (periplasm) (PLIPA2G140pp)
   H2O + Phosphatidylglycerol (ditetradecanoyl, n-C14:0) => 1-Acyl-sn-glycero-3-phosphoglycerol (n-C14:0) + H+ + Tetradecanoate (n-C14:0)  (periplasm)
   Genes: WP_091812304.1

128. Lysophospholipase L1 (2-acylglycerophosphoglycerol, n-C14:0) (periplasm) (LPLIPAL1G140pp)
   1-Acyl-sn-glycero-3-phosphoglycerol (n-C14:0) + H2O => Glycerophosphoglycerol + H+ + Tetradecanoate (n-C14:0)  (periplasm)
   Genes: WP_091813944.1

129. Phosphatidylglycerol phosphate phosphatase (periplasm, n-C14:1) (PGPP141pp)
   H2O + Phosphatidylglycerophosphate (ditetradec-7-enoyl, n-C14:1) => Phosphatidylglycerol (ditetradec-7-enoyl, n-C14:1) + Phosphate  (periplasm)
   Genes: WP_091815563.1

130. Phospholipase A1 (phosphatidylglycerol, n-C14:1) (periplasm) (PLIPA1G141pp)
   H2O + Phosphatidylglycerol (ditetradec-7-enoyl, n-C14:1) => 2-Acyl-sn-glycero-3-phosphoglycerol (n-C14:1) + H+ + Tetradecenoate (n-C14:1)  (periplasm)
   Genes: WP_091812304.1

131. Phospholipase A2 (phosphatidylglycerol, n-C14:1) (periplasm) (PLIPA2G141pp)
   H2O + Phosphatidylglycerol (ditetradec-7-enoyl, n-C14:1) => 1-Acyl-sn-glycero-3-phosphoglycerol (n-C14:1) + H+ + Tetradecenoate (n-C14:1)  (periplasm)
   Genes: WP_091812304.1

132. Lysophospholipase L1 (2-acylglycerophosphoglycerol, n-C14:1) (periplasm) (LPLIPAL1G141pp)
   1-Acyl-sn-glycero-3-phosphoglycerol (n-C14:1) + H2O => Glycerophosphoglycerol + H+ + Tetradecenoate (n-C14:1)  (periplasm)
   Genes: WP_091813944.1

133. Phosphatidylglycerol phosphate phosphatase (periplasm, n-C16:0) (PGPP160pp), EC 3.1.3.27
   H2O + Phosphatidylglycerophosphate (dihexadecanoyl, n-C16:0) => Phosphatidylglycerol (dihexadecanoyl, n-C16:0) + Phosphate  (periplasm)
   Genes: WP_091815563.1

134. Phosphatidylglycerol phosphate phosphatase (periplasm, n-C16:1) (PGPP161pp), EC 3.1.3.27
   H2O + Phosphatidylglycerophosphate (dihexadec-9-enoyl, n-C16:1) => Phosphatidylglycerol (dihexadec-9-enoyl, n-C16:1) + Phosphate  (periplasm)
   Genes: WP_091815563.1

135. Phosphatidylglycerol phosphate phosphatase (periplasm, n-C18:0) (PGPP180pp), EC 3.1.3.27
   H2O + Phosphatidylglycerophosphate (dioctadecanoyl, n-C18:0) => Phosphatidylglycerol (dioctadecanoyl, n-C18:0) + Phosphate  (periplasm)
   Genes: WP_091815563.1

136. Phosphatidylglycerol phosphate phosphatase (periplasm, n-C18:1) (PGPP181pp), EC 3.1.3.27
   H2O + Phosphatidylglycerophosphate (dioctadec-11-enoyl, n-C18:1) => Phosphatidylglycerol (dioctadec-11-enoyl, n-C18:1) + Phosphate  (periplasm)
   Genes: WP_091815563.1

137. Phospholipase A1 (phosphatidylethanolamine, n-C12:0) (periplasm) (PLIPA1E120pp)
   H2O + Phosphatidylethanolamine (didodecanoyl, n-C12:0) => 2-Acyl-sn-glycero-3-phosphoethanolamine (n-C12:0) + Dodecanoate (n-C12:0) + H+  (periplasm)
   Genes: WP_091812304.1

138. Phospholipase A1 (phosphatidylethanolamine, n-C14:0) (periplasm) (PLIPA1E140pp)
   H2O + Phosphatidylethanolamine (ditetradecanoyl, n-C14:0) => 2-Acyl-sn-glycero-3-phosphoethanolamine (n-C14:0) + H+ + Tetradecanoate (n-C14:0)  (periplasm)
   Genes: WP_091812304.1

139. Phospholipase A1 (phosphatidylethanolamine, n-C14:1) (periplasm) (PLIPA1E141pp)
   H2O + Phosphatidylethanolamine (ditetradec-7-enoyl, n-C14:1) => 2-Acyl-sn-glycero-3-phosphoethanolamine (n-C14:1) + H+ + Tetradecenoate (n-C14:1)  (periplasm)
   Genes: WP_091812304.1

140. Phospholipase A1 (phosphatidylethanolamine, n-C16:0) (periplasm) (PLIPA1E160pp), EC 3.1.1.32
   H2O + Phosphatidylethanolamine (dihexadecanoyl, n-C16:0) => 2-Acyl-sn-glycero-3-phosphoethanolamine (n-C16:0) + H+ + Hexadecanoate (n-C16:0)  (periplasm)
   Genes: WP_091812304.1

141. Phospholipase A1 (phosphatidylethanolamine, n-C16:1) (periplasm) (PLIPA1E161pp)
   H2O + Phosphatidylethanolamine (dihexadec-9enoyl, n-C16:1) => 2-Acyl-sn-glycero-3-phosphoethanolamine (n-C16:1) + H+ + Hexadecenoate (n-C16:1)  (periplasm)
   Genes: WP_091812304.1

142. Phospholipase A1 (phosphatidylethanolamine, n-C18:0) (periplasm) (PLIPA1E180pp), EC 3.1.1.32
   H2O + Phosphatidylethanolamine (dioctadecanoyl, n-C18:0) => 2-Acyl-sn-glycero-3-phosphoethanolamine (n-C18:0) + H+ + Octadecanoate (n-C18:0)  (periplasm)
   Genes: WP_091812304.1

143. Phospholipase A1 (phosphatidylethanolamine, n-C18:1) (periplasm) (PLIPA1E181pp)
   H2O + Phosphatidylethanolamine (dioctadec-11-enoyl, n-C18:1) => 2-Acyl-sn-glycero-3-phosphoethanolamine (n-C18:1) + H+ + Octadecenoate (n-C18:1)  (periplasm)
   Genes: WP_091812304.1

144. Phospholipase A2 (phosphatidate, n-C14:0) (periplasm) (PLIPA2A140pp), EC 3.1.1.4
   H2O + 1,2-ditetradecanoyl-sn-glycerol 3-phosphate => 1-tetradecanoyl-sn-glycerol 3-phosphate + H+ + Tetradecanoate (n-C14:0)  (periplasm)
   Genes: WP_091812304.1

145. Lysophospholipase L1 (2-acylglycerophosphotidate, n-C14:0) (periplasm) (LPLIPAL1A140pp), EC 3.1.1.5
   1-tetradecanoyl-sn-glycerol 3-phosphate + H2O => Glycerol 3-phosphate + H+ + Tetradecanoate (n-C14:0)  (periplasm)
   Genes: WP_091813944.1

146. Phospholipase A2 (phosphatidate, n-C14:1) (periplasm) (PLIPA2A141pp), EC 3.1.1.4
   H2O + 1,2-ditetradec-7-enoyl-sn-glycerol 3-phosphate => 1-tetradec-7-enoyl-sn-glycerol 3-phosphate + H+ + Tetradecenoate (n-C14:1)  (periplasm)
   Genes: WP_091812304.1

147. Lysophospholipase L1 (2-acylglycerophosphotidate, n-C14:1) (periplasm) (LPLIPAL1A141pp), EC 3.1.1.5
   1-tetradec-7-enoyl-sn-glycerol 3-phosphate + H2O => Glycerol 3-phosphate + H+ + Tetradecenoate (n-C14:1)  (periplasm)
   Genes: WP_091813944.1

148. Phospholipase A2 (phosphatidylethanolamine, n-C12:0) (periplasm) (PLIPA2E120pp)
   H2O + Phosphatidylethanolamine (didodecanoyl, n-C12:0) => 1-Acyl-sn-glycero-3-phosphoethanolamine (n-C12:0) + Dodecanoate (n-C12:0) + H+  (periplasm)
   Genes: WP_091812304.1

149. Lysophospholipase L1 (2-acylglycerophosphoethanolamine, n-C12:0) (periplasm) (LPLIPAL1E120pp)
   1-Acyl-sn-glycero-3-phosphoethanolamine (n-C12:0) + H2O => Dodecanoate (n-C12:0) + Sn-Glycero-3-phosphoethanolamine + H+  (periplasm)
   Genes: WP_091813944.1

150. Phospholipase A2 (phosphatidylethanolamine, n-C14:0) (periplasm) (PLIPA2E140pp)
   H2O + Phosphatidylethanolamine (ditetradecanoyl, n-C14:0) => 1-Acyl-sn-glycero-3-phosphoethanolamine (n-C14:0) + H+ + Tetradecanoate (n-C14:0)  (periplasm)
   Genes: WP_091812304.1

151. Lysophospholipase L1 (2-acylglycerophosphoethanolamine, n-C14:0) (periplasm) (LPLIPAL1E140pp)
   1-Acyl-sn-glycero-3-phosphoethanolamine (n-C14:0) + H2O => Sn-Glycero-3-phosphoethanolamine + H+ + Tetradecanoate (n-C14:0)  (periplasm)
   Genes: WP_091813944.1

152. Phospholipase A2 (phosphatidylethanolamine, n-C14:1) (periplasm) (PLIPA2E141pp)
   H2O + Phosphatidylethanolamine (ditetradec-7-enoyl, n-C14:1) => 1-Acyl-sn-glycero-3-phosphoethanolamine (n-C14:1) + H+ + Tetradecenoate (n-C14:1)  (periplasm)
   Genes: WP_091812304.1

153. Lysophospholipase L1 (2-acylglycerophosphoethanolamine, n-C14:1) (periplasm) (LPLIPAL1E141pp)
   1-Acyl-sn-glycero-3-phosphoethanolamine (n-C14:1) + H2O => Sn-Glycero-3-phosphoethanolamine + H+ + Tetradecenoate (n-C14:1)  (periplasm)
   Genes: WP_091813944.1

154. Phospholipase A2 (phosphatidylethanolamine, n-C16:0) (periplasm) (PLIPA2E160pp)
   H2O + Phosphatidylethanolamine (dihexadecanoyl, n-C16:0) => 1-Acyl-sn-glycero-3-phosphoethanolamine (n-C16:0) + H+ + Hexadecanoate (n-C16:0)  (periplasm)
   Genes: WP_091812304.1

155. Lysophospholipase L1 (2-acylglycerophosphoethanolamine, n-C16:0) (periplasm) (LPLIPAL1E160pp)
   1-Acyl-sn-glycero-3-phosphoethanolamine (n-C16:0) + H2O => Sn-Glycero-3-phosphoethanolamine + H+ + Hexadecanoate (n-C16:0)  (periplasm)
   Genes: WP_091813944.1

156. Phospholipase A2 (phosphatidylethanolamine, n-C16:1) (periplasm) (PLIPA2E161pp)
   H2O + Phosphatidylethanolamine (dihexadec-9enoyl, n-C16:1) => 1-Acyl-sn-glycero-3-phosphoethanolamine (n-C16:1) + H+ + Hexadecenoate (n-C16:1)  (periplasm)
   Genes: WP_091812304.1

157. Lysophospholipase L1 (2-acylglycerophosphoethanolamine, n-C16:1) (periplasm) (LPLIPAL1E161pp)
   1-Acyl-sn-glycero-3-phosphoethanolamine (n-C16:1) + H2O => Sn-Glycero-3-phosphoethanolamine + H+ + Hexadecenoate (n-C16:1)  (periplasm)
   Genes: WP_091813944.1

158. Phospholipase A2 (phosphatidylethanolamine, n-C18:0) (periplasm) (PLIPA2E180pp)
   H2O + Phosphatidylethanolamine (dioctadecanoyl, n-C18:0) => 1-Acyl-sn-glycero-3-phosphoethanolamine (n-C18:0) + H+ + Octadecanoate (n-C18:0)  (periplasm)
   Genes: WP_091812304.1

159. Lysophospholipase L1 (2-acylglycerophosphoethanolamine, n-C18:0) (periplasm) (LPLIPAL1E180pp)
   1-Acyl-sn-glycero-3-phosphoethanolamine (n-C18:0) + H2O => Sn-Glycero-3-phosphoethanolamine + H+ + Octadecanoate (n-C18:0)  (periplasm)
   Genes: WP_091813944.1

160. Phospholipase A2 (phosphatidylethanolamine, n-C18:1) (periplasm) (PLIPA2E181pp)
   H2O + Phosphatidylethanolamine (dioctadec-11-enoyl, n-C18:1) => 1-Acyl-sn-glycero-3-phosphoethanolamine (n-C18:1) + H+ + Octadecenoate (n-C18:1)  (periplasm)
   Genes: WP_091812304.1

161. Lysophospholipase L1 (2-acylglycerophosphoethanolamine, n-C18:1) (periplasm) (LPLIPAL1E181pp)
   1-Acyl-sn-glycero-3-phosphoethanolamine (n-C18:1) + H2O => Sn-Glycero-3-phosphoethanolamine + H+ + Octadecenoate (n-C18:1)  (periplasm)
   Genes: WP_091813944.1